A KEGG organism pathway
Organism: Serratia grimesii (Prokaryotes > Bacteria > Enterobacteria > Serratia)
Projected from a reference pathway through KEGG orthologs, so not all of it need apply to this organism.
Only part of this genome's gene assignments is listed here.

Reaction sequence 1
Step 1: Pyruvate + Thiamin diphosphate => 2-(alpha-Hydroxyethyl)thiamine diphosphate. Pyruvate + Thiamin diphosphate <=> 2-(alpha-Hydroxyethyl)thiamine diphosphate + CO2 (R00014, EC 1.2.4.1). Catalysed by pyruvate dehydrogenase E1 component: aceE (SGBXF1_04109).
Step 2: 2-(alpha-Hydroxyethyl)thiamine diphosphate + Enzyme N6-(lipoyl)lysine <=> [Dihydrolipoyllysine-residue acetyltransferase] S-acetyldihydrolipoyllysine + Thiamin diphosphate (R03270, EC 1.2.4.1). Catalysed by pyruvate dehydrogenase E1 component: aceE.
Step 3: [Dihydrolipoyllysine-residue acetyltransferase] S-acetyldihydrolipoyllysine <=> Acetyl-CoA + Enzyme N6-(dihydrolipoyl)lysine. Acetyl-CoA + Enzyme N6-(dihydrolipoyl)lysine <=> CoA + [Dihydrolipoyllysine-residue acetyltransferase] S-acetyldihydrolipoyllysine (R02569, EC 2.3.1.12). Catalysed by pyruvate dehydrogenase E2 component (dihydrolipoyllysine-residue acetyltransferase): aceF (SGBXF1_04108).
- Alternative to steps 1-3: Pyruvate => Acetyl-CoA. Pyruvate + CoA + NAD+ <=> Acetyl-CoA + CO2 + NADH + H+ (R00209, EC 1.2.1.104). Catalysed by pyruvate dehydrogenase E1 component: aceE; dihydrolipoyl dehydrogenase: lpdA (SGBXF1_04107), lpd (SGBXF1_04683); pyruvate dehydrogenase E2 component (dihydrolipoyllysine-residue acetyltransferase): aceF. Alternatively: 2 Reduced ferredoxin + Acetyl-CoA + CO2 + 2 H+ <=> 2 Oxidized ferredoxin + Pyruvate + CoA (R01196, EC 1.2.7.1). Catalysed by pyruvate-ferredoxin/flavodoxin oxidoreductase: nifJ (SGBXF1_02637). Alternatively: Pyruvate + CoA + Oxidized flavodoxin <=> Acetyl-CoA + CO2 + Reduced flavodoxin (R10866, EC 1.2.8.1). Catalysed by pyruvate-ferredoxin/flavodoxin oxidoreductase: nifJ.
Step 4: Enzyme N6-(dihydrolipoyl)lysine <=> Enzyme N6-(lipoyl)lysine. Enzyme N6-(dihydrolipoyl)lysine + NAD+ <=> Enzyme N6-(lipoyl)lysine + NADH + H+ (R07618, EC 1.8.1.4). Catalysed by dihydrolipoyl dehydrogenase: lpdA, lpd.

Reaction sequence 2
Step 1: Acetyl-CoA <=> Acetyl phosphate. Acetyl-CoA + Orthophosphate <=> CoA + Acetyl phosphate (R00230, EC 2.3.1.8). Catalysed by phosphate acetyltransferase: pta (SGBXF1_03382).
Step 2: Acetyl phosphate <=> Acetate. ATP + Acetate <=> ADP + Acetyl phosphate (R00315, EC 2.7.2.1). Catalysed by acetate kinase: ackA (SGBXF1_03381).

Reaction sequence 3
Step 1: Phosphoenolpyruvate + CO2 => Oxaloacetate. Orthophosphate + Oxaloacetate <=> H2O + Phosphoenolpyruvate + CO2 (R00345, EC 4.1.1.31). Catalysed by phosphoenolpyruvate carboxylase: ppc (SGBXF1_04690).
Step 2: Oxaloacetate <=> (S)-Malate. (S)-Malate + NAD+ <=> Oxaloacetate + NADH + H+ (R00342, EC 1.1.1.37). Catalysed by malate dehydrogenase: mdh (SGBXF1_00411).

Further reactions
- (S)-Malate <=> Pyruvate + CO2. (S)-Malate + NADP+ <=> Pyruvate + CO2 + NADPH + H+ (R00216, EC 1.1.1.40). Catalysed by malate dehydrogenase (oxaloacetate-decarboxylating)(NADP+): maeB (SGBXF1_03548).
- Pyruvate <=> Phosphoenolpyruvate. ATP + Pyruvate + H2O <=> AMP + Phosphoenolpyruvate + Orthophosphate (R00199, EC 2.7.9.2). Catalysed by pyruvate, water dikinase: ppsA (SGBXF1_02196).
- Phosphoenolpyruvate => Pyruvate. ATP + Pyruvate <=> ADP + Phosphoenolpyruvate (R00200, EC 2.7.1.40). Catalysed by pyruvate kinase: pykF (SGBXF1_02209), pykA (SGBXF1_02818).
- Acetyl phosphate => Acetate. Acetyl phosphate + H2O <=> Acetate + Orthophosphate (R00317, EC 3.6.1.7). Catalysed by acylphosphatase: yccX (SGBXF1_01730).
- Acetyl-CoA + Formate <=> Pyruvate. Acetyl-CoA + Formate <=> CoA + Pyruvate (R00212, EC 2.3.1.54). Catalysed by formate C-acetyltransferase: pflB (SGBXF1_01666).
- Acetate <=> Acetyl adenylate. ATP + Acetate <=> Diphosphate + Acetyl adenylate (R00316, EC 6.2.1.1). Catalysed by acetyl-CoA synthetase: acs (SGBXF1_00328).
- Acetyl adenylate <=> Acetyl-CoA. Acetyl adenylate + CoA <=> AMP + Acetyl-CoA (R00236, EC 6.2.1.1). Catalysed by acetyl-CoA synthetase: acs.
- Acetyl-CoA => (S)-Malate. (S)-Malate + CoA <=> Acetyl-CoA + H2O + Glyoxylate (R00472, EC 2.3.3.9). Catalysed by malate synthase: aceB (SGBXF1_04444).
- (S)-Malate <=> Pyruvate. (S)-Malate + NAD+ <=> Pyruvate + CO2 + NADH + H+ (R00214, EC 1.1.1.38). Catalysed by malate dehydrogenase (oxaloacetate-decarboxylating): maeA (SGBXF1_01533).
- Pyruvate => Acetate. Pyruvate + Ubiquinone + H2O <=> Acetate + Ubiquinol + CO2 (R03145, EC 1.2.5.1). Catalysed by pyruvate dehydrogenase (quinone): poxB (SGBXF1_01639).
- Acetyl-CoA => Malonyl-CoA. ATP + Acetyl-CoA + HCO3- <=> ADP + Orthophosphate + Malonyl-CoA (R00742, EC 6.4.1.2). Catalysed by acetyl-CoA carboxylase, biotin carboxylase subunit: accC (SGBXF1_04364); acetyl-CoA carboxylase carboxyl transferase subunit beta: accD (SGBXF1_03397); acetyl-CoA carboxylase biotin carboxyl carrier protein: accB (SGBXF1_04363).
- Acetyl-CoA => alpha-Isopropylmalate. alpha-Isopropylmalate + CoA <=> Acetyl-CoA + 3-Methyl-2-oxobutanoic acid + H2O (R01213, EC 2.3.3.13). Catalysed by 2-isopropylmalate synthase: leuA_1 (SGBXF1_00678), leuA_2 (SGBXF1_01889).
- Pyruvate <=> (R)-Lactate. (R)-Lactate + Quinone <=> Pyruvate + Hydroquinone (R11591, EC 1.1.5.12). Catalysed by D-lactate dehydrogenase (quinone): dld (SGBXF1_01314).
- (R)-Lactate <=> Pyruvate. (R)-Lactate + NAD+ <=> Pyruvate + NADH + H+ (R00704, EC 1.1.1.28). Catalysed by D-lactate dehydrogenase (quinone): dld; D-lactate dehydrogenase: ldhA (SGBXF1_02633).
- Oxaloacetate <=> Phosphoenolpyruvate. ATP + Oxaloacetate <=> ADP + Phosphoenolpyruvate + CO2 (R00341, EC 4.1.1.49). Catalysed by phosphoenolpyruvate carboxykinase (ATP): pckA_1 (SGBXF1_02112), pckA_2 (SGBXF1_04557).
- Phosphoenolpyruvate => Pyruvate. Nucleoside triphosphate + Pyruvate <=> NDP + Phosphoenolpyruvate (R02320, EC 2.7.1.40). Catalysed by pyruvate kinase: pykF, pykA.
- (S)-Malate <=> Fumarate. (S)-Malate <=> Fumarate + H2O (R01082, EC 4.2.1.2). Catalysed by fumarate hydratase, class I: fumA (SGBXF1_04118); fumarate hydratase, class II: fumC (SGBXF1_02310).
- Fumarate => Succinate. Quinone + Succinate <=> Hydroquinone + Fumarate (R02164, EC 1.3.5.1). Catalysed by succinate dehydrogenase flavoprotein subunit: frdA (SGBXF1_00358); succinate dehydrogenase iron-sulfur subunit: frdB (SGBXF1_00357); succinate dehydrogenase subunit C: frdC (SGBXF1_00356); succinate dehydrogenase subunit D: frdD (SGBXF1_00355).
- (S)-Malate <=> Oxaloacetate. (S)-Malate + FAD <=> Oxaloacetate + FADH2 (R01257, EC 1.1.5.4). Catalysed by malate dehydrogenase (quinone): mqo (SGBXF1_01492).
- (S)-Lactate => Pyruvate. (S)-Lactate + 2 Ferricytochrome c <=> Pyruvate + 2 Ferrocytochrome c + 2 H+ (R00196, EC 1.1.2.3). Catalysed by L-lactate dehydrogenase (cytochrome): lldD (SGBXF1_03968).
- Ethanol <=> Acetaldehyde. Ethanol + NADP+ <=> Acetaldehyde + NADPH + H+ (R00746, EC 1.1.1.2). Catalysed by alcohol dehydrogenase (NADP+): yahK (SGBXF1_04388).
- Acetaldehyde <=> Acetyl-CoA. Acetaldehyde + CoA + NAD+ <=> Acetyl-CoA + NADH + H+ (R00228, EC 1.2.1.10). Catalysed by acetaldehyde dehydrogenase / alcohol dehydrogenase: adhE (SGBXF1_02745); acetaldehyde dehydrogenase: bphJ (SGBXF1_03034).
- Acetaldehyde <=> Acetate. Acetaldehyde + NADP+ + H2O <=> Acetate + NADPH + H+ (R00711, EC 1.2.1.-). Catalysed by aldehyde dehydrogenase: aldB (SGBXF1_02431).
- Ethanol <=> Acetaldehyde. Ethanol + NAD+ <=> Acetaldehyde + NADH + H+ (R00754, EC 1.1.1.1). Catalysed by S-(hydroxymethyl)glutathione dehydrogenase / alcohol dehydrogenase: frmA (SGBXF1_01521); acetaldehyde dehydrogenase / alcohol dehydrogenase: adhE; alcohol dehydrogenase, propanol-preferring: adhA (SGBXF1_02428).
- (R)-S-Lactoylglutathione => (R)-Lactate. (R)-S-Lactoylglutathione + H2O <=> Glutathione + (R)-Lactate (R01736, EC 3.1.2.6). Catalysed by hydroxyacylglutathione hydrolase: gloB_1 (SGBXF1_00833), SGBXF1_01693.
- (R)-Lactaldehyde <=> Methylglyoxal. (R)-Lactaldehyde + NAD+ <=> Methylglyoxal + NADH + H+ (R02527, EC 1.1.1.79). Catalysed by glyoxylate/hydroxypyruvate reductase: ghrA (SGBXF1_01952).
- (R)-S-Lactoylglutathione <=> Methylglyoxal. (R)-S-Lactoylglutathione <=> Glutathione + Methylglyoxal (R02530, EC 4.4.1.5). Catalysed by lactoylglutathione lyase: SGBXF1_00925, gloA_1 (SGBXF1_02226), gloA_2 (SGBXF1_02686).

Other genes on the map
- ghrB_1 (SGBXF1_00062): glyoxylate/hydroxypyruvate/2-ketogluconate reductase [K00090; EC 1.1.1.79, 1.1.1.81, 1.1.1.215]

This pathway is Pyruvate metabolism - Serratia grimesii.
KEGG pathway sgri00620
Class: Metabolism > Carbohydrate metabolism

Modules complete in this genome
- Phosphate acetyltransferase-acetate kinase pathway, acetyl-CoA => acetate (M00579)
- CAM (Crassulacean acid metabolism), dark (M00168)
- Pyruvate oxidation, pyruvate => acetyl-CoA (M00307)
